Lysine biosynthesis in TM7 phylum oral taxon 952 TM7x

Genome GCA_005697395.1 (Other_Bacteria); 1 of 12 orthologous groups present.

- LysX, LysW-2-aminoadipate ligase (COG0189; EC 6.3.2.43): FBF38_03180 (QCT41753.1, 305 aa)
Not found in this genome: MetL1 (COG0527), Asd (COG0136), DapA (COG0329), DapB (COG0289), DapD (COG2171), AbgB (COG1473), DapF (COG0253), LysA (COG0019), ARO8 (COG1167), Lys2b (COG3320), Saccharopine reductase (COG1748)
